Pathway: Efferocytosis - Rhodospirillum centenum
KEGG pathway rce04148
Organism: Rhodospirillum centenum (Prokaryotes > Bacteria > Alphaproteobacteria > Rhodospirillum)
Projected from a reference pathway through KEGG orthologs, so not all of it need apply to this organism.
Class: Cellular Processes > Transport and catabolism

[Genes]
* ldc (RC1_3009): lysine [K01581; EC 4.1.1.17]
* RC1_1717: lysine [K01581; EC 4.1.1.17]
* ldc (RC1_1357): lysine [K01581; EC 4.1.1.17]
* RC1_2445: rieske iron-sulfur protein [K00411; EC 7.1.1.8]
* petA (RC1_3422): ubiquinol-Cytochrome c reductase, iron-sulfur subunit [K00411; EC 7.1.1.8]
